S-adenosyl-L-methionine biosynthesis in Bartonella kosoyi

Class: Amino-acid biosynthesis. Proteins placed by automatic annotation (unreviewed entries).

Other members. Genes: D1093_02435 (A0A5B9CVQ9)
